Organism: Streptosporangium becharense. Proteins placed by automatic annotation (unreviewed entries).

Member: cytochrome-c oxidase (EC 7.1.1.9). Genes: F4562_001508 (A0A7W9IDG9), F4562_002234 (A0A7W9IEF6)
  4 Fe(II)-[cytochrome c] + O2 + 8 H(+)(in) = 4 Fe(III)-[cytochrome c] + 2 H2O + 4 H(+)(out) [RHEA:11436]

Pathway: oxidative phosphorylation (energy metabolism) in Streptosporangium becharense.
